L-glutamate biosynthesis via GLT pathway in Stylophora pistillata

Class: Amino-acid biosynthesis. Proteins placed by automatic annotation (unreviewed entries).

Sub-pathway: L-glutamate from 2-oxoglutarate and L-glutamine (NAD(+) route)
Step 1 of 1: glutamate synthase (NADH) (EC 1.4.1.14). Genes: glt1 (AWC38_SpisGene1329, A0A2B4SYM2)
  2 L-glutamate + NAD(+) = L-glutamine + 2-oxoglutarate + NADH + H(+) [RHEA:13753]
